One subsystem of EMBL GEMs Calditerricola satsumensis JCM 14719, a genome-scale metabolic model of Calditerricola satsumensis JCM 14719: 3 reactions and 1 gene.
The model file names no subsystems; reactions are grouped by the subsystem or pathway that their identifiers have in BiGG, VMH, KEGG or MetaCyc, so a group may be only a fragment of its pathway.

1. Dihydroneopterin aldolase
   Dihydroneopterin → Glycolaldehyde + 2 Amino 4 hydroxy 6 hydroxymethyl 7 8 dihydropteridine  (cytosol)
   Genes: WP_083462923.1

2. Dihydropteroate synthase
   4-Aminobenzoate + 2 Amino 4 hydroxy 6 hydroxymethyl 7 8 dihydropteridine → Dihydropteroate + H2O  (cytosol)

3. PABB, EC 2.6.1.85
   Chorismate + Ammonium → 4-amino-4-deoxychorismate + H2O  (cytosol)

Subsystem: Folate biosynthesis